Glycosphingolipid metabolism
Organism: Rattus norvegicus. WikiPathways WP5292.
This pathway was inferred from Homo sapiens pathway WP5292.gpml (WP5292_r141861) with a 96.0% conversion rate.
Classified as: ganglioside metabolic pathway; lipid metabolic pathway; sphingolipid biosynthetic pathway

Glycosphingolipid metabolism, based on sphingomap. Initial top level pathway

Steps of the pathway (the order is not curated; it follows the arrows of the diagram):
1. GlcCer => Ceramide (catalysed by (GBA3, Gba (Gba1), Gba2); Rhea 13270; EC:3.2.1.45)
2. GlcCer => LacCer (catalysed by (B4galt5, B4galt6); Rhea 31496; EC:2.4.1.274)
3. Ceramide => GlcCer (catalysed by Ugcg; Rhea 12089; EC:2.4.1.80)
4. Ceramide => GalCer (catalysed by Ugt8; Rhea 13094; EC:2.4.1.47)
5. GalCer => Ceramide (catalysed by Galc; Rhea 14298; EC:3.2.1.46)
6. GalCer => SM4 (catalysed by Gal3st1; Rhea 20614; EC:2.8.2.11; PMID 8830034)
7. GalCer => GM4 (catalysed by St3gal5; Rhea 47601; EC:2.4.3.9)
8. GalCer => CDG (catalysed by A4galt; Rhea 60061)
9. SM4 => GalCer (catalysed by Arsa; Rhea 21301; EC:3.1.6.8)
10. CDG -> [Gala series]
11. LacCer => GlcCer (Rhea 48061; PMID 4522795)
12. LacCer => Lc3Cer (catalysed by B3gnt5; Rhea 13906; EC:2.4.1.206)
13. LacCer => Gb3 (catalysed by A4galt; Rhea 11925; EC:2.4.1.228)
14. LacCer => SM3 (catalysed by Gal3st1; Rhea 41737; EC:2.8.2.11; PMID 8830034)
15. LacCer => iGb3 (catalysed by A3galt2; Rhea 42001; EC:2.4.1.87; PMID 10854427)
16. LacCer => GM3 (catalysed by St3gal5; Rhea 18418; EC:2.4.3.9)
17. LacCer => GA2 (catalysed by B4galnt1; Rhea 47565; EC:2.4.1.92; PMID 7890749)
18. Lc3Cer => nLc4Cer (catalysed by (B4galt3, B4galt4); Rhea 31500; EC:2.4.1.275)
19. Lc3Cer => LM1 (catalysed by (B3galt1, B3galt2); Rhea 16046; EC:2.4.1.86)
20. nLc4Cer -> [Neolacto series]
21. LM1 -> [Lacto series]
22. Gb3 => LacCer (catalysed by Gla; Rhea 21113; EC:3.2.1.22; PMID 10838196)
23. Gb3 -> [Globo series]
24. iGb3 -> [isoGlobo series]
25. GM3 => LacCer (catalysed by (Neu4, Neu3); Rhea 47901; EC:3.2.1.18)
26. GM3 -> [Ganglio series]
27. GA2 -> [Ganglio series]

Gene products (22): Gba3, A3galt2, Neu4, Ugcg, A4galt, Gba1, Gla, Galc, Ugt8, B4galt3, B4galt5, B4galt4, B3galt1, Gba2, Neu3, B4galnt1, Arsa, B3gnt5, Gal3st1, B3galt2, B4galt6, St3gal5

Small molecules: GlcCer, GA2, nLc4Cer, GM4, LacCer, GalCer, Gb3, Ceramide, GM3, CDG, iGb3, LM1, SM4, SM3, Lc3Cer

Linked pathways: Lacto series; Neolacto series; Ganglio series; Globo series; Gala series; isoGlobo series
Literature for components:
- Neu4: PMID 15847605
- Gla: PMID 10838196
References:
- Honke K et al. (1996) Purification and characterization of 3'-phosphoadenosine-5'-phosphosulfate:GalCer sulfotransferase from human renal cancer cells. J Biochem. PMID 8830034
- Merril AH Jr (2005) SphinGOMAP--a web-based biosynthetic pathway map of sphingolipids and glycosphingolipids. Glycobiology. PMID 15938018
- Kase R et al. (2000) Characterization of two alpha-galactosidase mutants (Q279E and R301Q) found in an atypical variant of Fabry disease. Biochim Biophys Acta. PMID 10838196
- Yamashiro S et al. (1995) Substrate specificity of beta 1,4-N-acetylgalactosaminyltransferase in vitro and in cDNA-transfected cells. GM2/GD2 synthase efficiently generates asialo-GM2 in certain cells. J Biol Chem. PMID 7890749
- Yamaguchi K et al. (2005) Evidence for mitochondrial localization of a novel human sialidase (NEU4). Biochem J. PMID 15847605
- Wenger DA et al. (1974) Globoid cell leukodystrophy: deficiency of lactosyl ceramide beta-galactosidase. Proc Natl Acad Sci U S A. PMID 4522795
- Keusch JJ et al. (2000) Expression cloning of a new member of the ABO blood group glycosyltransferases, iGb3 synthase, that directs the synthesis of isoglobo-glycosphingolipids. J Biol Chem. PMID 10854427